Peptidoglycan biosynthesis I

Organism: Cucumis melo
Source: Plant Reactome R-CML-1119436

Inferred computationally, by protein orthology, from the curated rice pathway; names of forms and residue numbers follow that pathway's proteins.

Part of: Carbohydrate metabolism

Steps, following the curated links (steps without a link are placed after those that make their inputs):

Reaction 1: UDP-N-acetylmuramoylalanine--D-glutamate ligase
UDP-N-acetylmuramoyl-L-alanine + D-Glu + ATP -> UDP-N-acetylmuramoyl-L-alanyl-D-glutamate + Pi + ADP
Takes place in: cytosol
Catalyst: MELO3C005683.2, UDP-N-acetylmuramoylalanine-D-glutamate ligase activity (EC 6.3.2.9)
Where:
  D-Glu = D-glutamic acid
  UDP-N-acetylmuramoyl-L-alanyl-D-glutamate = UDP-N-acetylmuramoyl-L-alanyl-D-glutamic acid
Next: step 2

Reaction 2: UDP-N-acetylmuramoylalanyl-D-glutamate--2,6-diaminopimelate ligase
UDP-N-acetylmuramoyl-L-alanyl-D-glutamate + meso-diaminopimelate + ATP -> UDP-N-acetylmuramoyl-L-alanyl-D-glutamyl-meso-2,6-diaminoheptanedioate + Pi + ADP
Takes place in: cytosol
Catalyst: MELO3C005683.2, UDP-N-acetylmuramoylalanine-D-glutamate ligase activity (EC 6.3.2.9)
Where:
  meso-diaminopimelate = meso-2,6-diaminopimelic acid
  UDP-N-acetylmuramoyl-L-alanyl-D-glutamyl-meso-2,6-diaminoheptanedioate = UDP-N-acetylmuramoyl-L-alanyl-D-gamma-glutamyl-meso-2,6-diaminoheptanedioic acid
Next: step 4

Reaction 3: D-alanine--D-alanine ligase
2 D-Ala [cytosol] + ATP [cytosol] -> D-alanyl-D-alanine [cytoplasm] + Pi [cytosol] + ADP [cytosol]
Catalyst: D-alanine--D-alanine ligase [cytosol], D-alanine-D-alanine ligase activity (EC 6.3.2.4)
Where:
  D-Ala = D-alanine
  D-alanine--D-alanine ligase = any of LOC103485386, LOC103486245
Next: step 4

Reaction 4: UDP-N-acetylmuramoylalanyl-D-glutamyl-2,6-diaminopimelate--D-alanyl- D-alanine ligase
UDP-N-acetylmuramoyl-L-alanyl-D-glutamyl-meso-2,6-diaminoheptanedioate [cytosol] + D-alanyl-D-alanine [cytoplasm] + ATP [cytosol] -> a UDP-N-acetylmuramoyl-pentapeptide [cytosol] + Pi [cytosol] + ADP [cytosol]
Catalyst: MELO3C005683.2 [cytosol], UDP-N-acetylmuramoylalanine-D-glutamate ligase activity (EC 6.3.2.9)

Reaction 5: UDP-N-acetylglucosamine 1-carboxyvinyltransferase
UDP-GlcNAc + PEP -> UDP-GlcNAc-enolpyruvate + Pi
Takes place in: cytosol
Catalyst: LOC103492189, UDP-N-acetylglucosamine 1-carboxyvinyltransferase activity (EC 2.5.1.7)
Where:
  UDP-GlcNAc = UDP-N-acetyl-alpha-D-glucosamine(2-)
  PEP = phosphonatoenolpyruvate
  UDP-GlcNAc-enolpyruvate = UDP-N-acetyl-3-O-(1-carboxyvinyl)-D-glucosamine

Members (4): LOC103485386, LOC103486245, LOC103492189, MELO3C005683.2